A KEGG organism pathway
Organism: Serratia proteamaculans (Prokaryotes > Bacteria > Enterobacteria > Serratia)
Genes are placed on KEGG's reference pathway by orthology. The organism may not use every step.

[Reactions]
- Succinate + Quinone => Fumarate + Hydroquinone. Quinone + Succinate <=> Hydroquinone + Fumarate (R02164, EC 1.3.5.1). Catalysed by succinate dehydrogenase flavoprotein subunit: Spro_1265; succinate dehydrogenase iron-sulfur subunit: Spro_1266; succinate dehydrogenase cytochrome b subunit: Spro_1263; succinate dehydrogenase membrane anchor subunit: Spro_1264; succinate dehydrogenase flavoprotein subunit: Spro_0419; succinate dehydrogenase iron-sulfur subunit: Spro_0418; succinate dehydrogenase subunit C: Spro_0417; succinate dehydrogenase subunit D: subunit.
- Ubiquinone + NADH + H+ => Ubiquinol + NAD+. Ubiquinone + NADH + H+ + 4 H+ <=> Ubiquinol + NAD+ + 4 H+ (R11945, EC 7.1.1.2). Catalysed by NADH-quinone oxidoreductase subunit A: Spro_3308; NADH-quinone oxidoreductase subunit B: Spro_3307; NADH-quinone oxidoreductase subunit E: Spro_3305; NADH-quinone oxidoreductase subunit F: Spro_3304; NADH-quinone oxidoreductase subunit G: Spro_3303; NADH-quinone oxidoreductase subunit H: Spro_3302; NADH-quinone oxidoreductase subunit I: Spro_3301; NADH-quinone oxidoreductase subunit J: Spro_3300; NADH-quinone oxidoreductase subunit K: Spro_3299; NADH-quinone oxidoreductase subunit L: Spro_3298; NADH-quinone oxidoreductase subunit M: Spro_3297; NADH-quinone oxidoreductase subunit N: Spro_3296; NADH-quinone oxidoreductase subunit C/D: Spro_3306, subunit.

[Other genes on the map]
- Spro_1926: FAD-dependent pyridine nucleotide-disulphide oxidoreductase [K03885; EC 1.6.5.9]
- Spro_3515: FAD-dependent pyridine nucleotide-disulphide oxidoreductase [K03885; EC 1.6.5.9]

The pathway described above: Oxidative phosphorylation - Serratia proteamaculans
KEGG pathway spe00190
Class: Metabolism > Energy metabolism

[Modules complete in this genome]
- Fumarate reductase, prokaryotes (M00150)
- Cytochrome bd ubiquinol oxidase (M00153)
- NADH:quinone oxidoreductase, prokaryotes (M00144)
- Succinate dehydrogenase, prokaryotes (M00149)
- Cytochrome o ubiquinol oxidase (M00417)
- F-type ATPase, prokaryotes and chloroplasts (M00157)
